Adenosylcobalamin biosynthesis in Marinihelvus fidelis

Class: Cofactor biosynthesis. Proteins placed by automatic annotation (unreviewed entries).

Sub-pathway: adenosylcobalamin from cob(II)yrinate a,c-diamide
Step 2 of 7: corrinoid adenosyltransferase (EC 2.5.1.17). Genes: F3N42_10735 (A0A5N0TAI2)
  2 cob(II)yrinate a,c diamide + reduced [electron-transfer flavoprotein] + 2 ATP = 2 adenosylcob(III)yrinate a,c-diamide + 2 triphosphate + oxidized [electron-transfer flavoprotein] + 3 H(+) [RHEA:11528]
  2 cob(II)alamin + reduced [electron-transfer flavoprotein] + 2 ATP = 2 adenosylcob(III)alamin + 2 triphosphate + oxidized [electron-transfer flavoprotein] + 3 H(+) [RHEA:28671]

Sub-pathway: precorrin-2 from uroporphyrinogen III
Step 1 of 1: uroporphyrinogen-III C-methyltransferase (EC 2.1.1.107); precorrin-2 dehydrogenase (EC 1.3.1.76); sirohydrochlorin ferrochelatase (EC 4.99.1.4). Genes: cobA (F3N42_14265, A0A5N0T4I2)
  uroporphyrinogen III + 2 S-adenosyl-L-methionine = precorrin-2 + 2 S-adenosyl-L-homocysteine + H(+) [RHEA:32459]
  precorrin-2 + NAD(+) = sirohydrochlorin + NADH + 2 H(+) [RHEA:15613]
  siroheme + 2 H(+) = sirohydrochlorin + Fe(2+) [RHEA:24360]

Not placed at a step:
Other members. Genes: F3N42_11530 (A0A5N0T918)
